DNA replication in Botrytis hyacinthi

Class: Genetic information processing. Proteins placed by automatic annotation (unreviewed entries).

Member: ribonucleoside-diphosphate reductase (EC 1.17.4.1). Genes: BHYA_0071g00180 (A0A4Z1GQG4)
  a 2'-deoxyribonucleoside 5'-diphosphate + [thioredoxin]-disulfide + H2O = a ribonucleoside 5'-diphosphate + [thioredoxin]-dithiol [RHEA:23252]
